phaeogem Ectocarpus subulatus: L-methionine biosynthesis I
Organism: Ectocarpus subulatus
4 reactions and 10 genes.

- O-succinyl-L-homoserine + L-cysteine <=> L-cystathionine + succinate + H+ in the cytosol. 4-O-succinyl-L-homoserine:L-cysteine S-(3-amino-3-carboxypropyl)transferase, encoded by (EsuBft715_6) or (EsuBft394_13) or (EsuBft739_6).
- L-cystathionine + H2O => L-homocysteine + pyruvate + ammonium in the cytosol. Beta-cystathionase, encoded by (EsuBft715_6) or (EsuBft215_9) or (EsuBft591_8) or (EsuBft971_8) or (EsuBft450_13).
- 5-methyltetrahydropteroyl tri-L-glutamate + L-homocysteine => tetrahydropteroyl tri-L-glutamate + L-methionine in the cytosol. 5-methyltetrahydropteroyltriglutamate-homocysteine S-methyltransferase, encoded by (EsuBft560_20) or (EsuBft1346_3 and EsuBft2055_6).
- a 5-methyltetrahydrofolate + L-homocysteine => L-methionine + a tetrahydrofolate in the cytosol. 5-Methyltetrahydrofolate:L-homocysteine S-methyltransferase, encoded by (EsuBft1346_3 and EsuBft2055_6) or (EsuBft2055_6) or (EsuBft1346_3) or (EsuBft560_20).

Genes: EsuBft715_6, EsuBft215_9, EsuBft591_8, EsuBft971_8, EsuBft450_13, EsuBft560_20, EsuBft1346_3, EsuBft2055_6, EsuBft394_13, EsuBft739_6